# Polyamine metabolism > spermidine biosynthesis > S-adenosyl methionine decarboxylase

Organism: Durio zibethinus
Source: MapMan bin assignment (PLAZA 5.0)

Genes assigned to this bin (9):
Duzib052G0620, Duzib151G0150, Duzib138G1693, Duzib248G0536, Duzib052G0425, Duzib251G0652, Duzib150G0377, Duzib212G0368, Duzib168G0400

Identifier: 8.2.1
Parent bin: Polyamine metabolism > spermidine biosynthesis
